L-valine degradation in Marchantia polymorpha subsp. ruderalis

Class: Amino-acid degradation. Proteins placed by automatic annotation (unreviewed entries).

Member: 3-hydroxyisobutyrate dehydrogenase (EC 1.1.1.31). Genes: AXG93_4762s1080 (A0A176W1F7)
  3-hydroxy-2-methylpropanoate + NAD(+) = 2-methyl-3-oxopropanoate + NADH + H(+) [RHEA:17681]
